ADP-L-glycero-beta-D-manno-heptose biosynthesis in Corallincola holothuriorum

Class: Nucleotide-sugar biosynthesis. Proteins placed by automatic annotation (unreviewed entries).

Sub-pathway: ADP-L-glycero-beta-D-manno-heptose from D-glycero-beta-D-manno-heptose 7-phosphate
Step 3 of 4: D-glycero-beta-D-manno-heptose 1-phosphate adenylyltransferase (EC 2.7.7.70); D-glycero-beta-D-manno-heptose-7-phosphate kinase (EC 2.7.1.167). Genes: hldE (DU002_04515, A0A368NMV1)
  D-glycero-beta-D-manno-heptose 1-phosphate + ATP + H(+) = ADP-D-glycero-beta-D-manno-heptose + diphosphate [RHEA:27465]
  D-glycero-beta-D-manno-heptose 7-phosphate + ATP = D-glycero-beta-D-manno-heptose 1,7-bisphosphate + ADP + H(+) [RHEA:27473]
Step 4 of 4: ADP-glyceromanno-heptose 6-epimerase (EC 5.1.3.20). Genes: hldD (DU002_07155, A0A368NN50)
  ADP-D-glycero-beta-D-manno-heptose = ADP-L-glycero-beta-D-manno-heptose [RHEA:17577]
